Glycine biosynthesis in Agitococcus lubricus

Class: Amino-acid biosynthesis. Proteins placed by automatic annotation (unreviewed entries).

Sub-pathway: glycine from L-serine
Step 1 of 1: glycine hydroxymethyltransferase (EC 2.1.2.1). Genes: glyA (C8N29_11825, A0A2T5IUJ3)
  (6R)-5,10-methylene-5,6,7,8-tetrahydrofolate + glycine + H2O = (6S)-5,6,7,8-tetrahydrofolate + L-serine [RHEA:15481]
